biotin biosynthesis from 8-amino-7-oxononanoate I

Organism: Nelumbo nucifera
Source: SacredlotusCyc enzyme list, placed on PMN pathways by enzyme name (computationally predicted pathway/genome database)

Identifier: PWY0-1507
Synonyms: biotin biosynthesis from 7-keto-8-aminopelargonate
Pathway class: Biotin Biosynthesis
Linked pathways: (8S)-8-amino-7-oxononanoate -> 8-amino-7-oxononanoate biosynthesis I; (8S)-8-amino-7-oxononanoate -> 8-amino-7-oxononanoate biosynthesis I
Evidence in the reference record: experimental

Summary (from the reference record of this pathway):
General information: biotin is a water soluble, heterocyclic cofactor for a small number of enzymes that facilitate the transfer of CO2 during carboxylation, decarboxylation and transcarboxylation reactions involved in fatty acid and carbohydrate metabolism [PMID 11706201, 15012185]. The biotin-requiring enzymes identified so far (including acetyl-CoA carboxylase, CPLX-6021, propionyl-CoA carboxylase, and pyruvate carboxylase) play essential roles in cell metabolism [PMID 8676868]. Biotin may also have functions in metabolism other than its mere catalytic role as an enzyme cofactor. It has been shown that biotin also carries out non-catalytic functions in the expression of methylcrotonyl-CoA carboxylase in Arabidopsis biotin-auxotroph mutants, by modulating and regulating gene expression [PMID 12644697]. Biotin biosynthesis is found in plants, bacteria (see BIOTIN-SYNTHESIS-PWY) and certain fungi. Although animals and most fungi cannot synthesize their own biotin, a daily intake is required for normal growth and development [PMID 11322938]. The biotin biosynthetic pathway has been explored in detail in bacteria (BIOTIN-SYNTHESIS-PWY). The ongoing success in sequencing whole genomes from other organisms has provided evidence that the general steps in bacterial biotin synthesis are conserved in plants [PMID 11322938]. About this pathway: The biotin pathway has been investigated using biotin-auxotroph mutants of bacteria and Arabidopsis thaliana. In Arabidopsis it could be shown that two enzymes correspond to certain mutations bio1 which has been shown to encode the biotin biosynthetic enzyme 7, 8-diaminopelargonic acid aminotransferase [PMID 8676868] and bio2 which encodes for the biotin synthase [PMID 8680961]. Biotin synthase is regarded as a key enzyme of the pathway. Despite of extensive studies the catalytic mechanism of this last step remains enigmatic and all the components involved in the reaction are not known yet. The reaction involves the insertion of a sulfur atom between the C 6 and C 9 of the imidazolidone ring of dethiobiotin and requires S-adenosyl-methionine (AdoMet) and a physiological reduction system to assemble the thiophene ring of biotin [PMID 0009501126]. During the reaction a radical species is generated by the reductive cleavage of AdoMet to introduce sulfur into dethiobiotin [PMID 11322938, 12714594]. The source of the sulfur in plants is not yet established but it has been proposed that biotin synthase itself may act as immediate sulfur donor hence proposing that biotin synthase is a reactant as well as a catalyst [PMID 9920791]. However, the biotin synthase activity could be clearly demonstrated in Arabidopsis utilizing the synthase and accessory proteins from E. coli [PMID 11706201]. It has been shown that mitochondrial components are necessary for the function of the enzyme, acting similar to the flavodoxin reduction system found in E. coli. The mitochondrial components identified were adrenodoxin, adrenodoxin reductase and cystein desulfurase (Nfs1) which proved to be essential for the plant biotin synthase reaction and accommodates the cellular location of the enzyme [PMID 12714594]. While the plant pathway is very similar to the bacterial one, a stable intermediate (9-mercaptodethiobiotin) was identified from cell cultures of lavender which differs from the pathway found in bacterial cells [PMID 8223585]. This compound is involved in the last step in biotin biosynthesis. The reaction, catalyzed by biotin synthase, is very complex and not yet fully understood. Furthermore, biotin synthase is the only enzyme of the pathway which has been investigated in plants on the molecular level [PMID 8680961, 9428635, 11706201, 12714594]. The enzyme catalyzing the first committed step of the biotin biosynthesis, i.e. 8-amino-7-oxononanoate synthase (AtbioF) is localised in the cytosol and not in the mitochondrium as is the last enzyme of the pathway biotin synthase. That strongly indicates that this pathway is compartimentalized which is also in contrast to the bacterial variant [PMID 16299174]. This complex spatial organization of biotin metabolism is comparable to the tetrahydrofolate biosynthesis (tetrahydrofolate biosynthesis II), another vitamin synthesized only by plants and microorganisms.

Reaction steps:
1. S-adenosyl-L-methionine + (8S)-8-amino-7-oxononanoate <=> S-adenosyl-4-methylsulfanyl-2-oxobutanoate + (7R,8S)-diaminononanoate (EC 2.6.1.62; DAPASYN-RXN)
   enzyme: 7,8-diaminopelargonic acid synthase, encoded by LOC104603186
2. (7R,8S)-diaminononanoate + CO2 + ATP => dethiobiotin + phosphate + ADP + 3 H+ (EC 6.3.3.3; DETHIOBIOTIN-SYN-RXN)
   enzyme: dethiobiotin synthetase, encoded by LOC104603186
3. 2 S-adenosyl-L-methionine + a sulfurated [sulfur carrier] + dethiobiotin + 2 reduced [2Fe-2S] ferredoxin => an unsulfurated [sulfur carrier] + biotin + 2 5'-deoxyadenosine + 2 L-methionine + 2 oxidized [2Fe-2S] ferredoxin (EC 2.8.1.6; 2.8.1.6-RXN)
   enzyme: biotin synthase, encoded by LOC104598295, LOC104598811, LOC104595144, LOC104589121, LOC104605105, LOC104589562, LOC104606959, LOC104591996

Genes (9): LOC104603186, LOC104598295, LOC104598811, LOC104595144, LOC104589121, LOC104605105, LOC104589562, LOC104606959, LOC104591996
